Menaquinone biosynthesis in Aliikangiella coralliicola

Class: Quinol/quinone metabolism. Proteins placed by automatic annotation (unreviewed entries).

Sub-pathway: menaquinol from 1,4-dihydroxy-2-naphthoate
Step 2 of 2: demethylmenaquinone methyltransferase (EC 2.1.1.163); 2-methoxy-6-polyprenyl-1,4-benzoquinol methylase (EC 2.1.1.201). Genes: ubiE (FLL46_05455, A0A545UHP7)
  a 2-demethylmenaquinol + S-adenosyl-L-methionine = a menaquinol + S-adenosyl-L-homocysteine + H(+) [RHEA:42640]
  a 2-methoxy-6-(all-trans-polyprenyl)benzene-1,4-diol + S-adenosyl-L-methionine = a 5-methoxy-2-methyl-3-(all-trans-polyprenyl)benzene-1,4-diol + S-adenosyl-L-homocysteine + H(+) [RHEA:28286]
